Organism: Streptomyces boncukensis. Proteins placed by automatic annotation (unreviewed entries).

Member: coproporphyrinogen III oxidase (coproporphyrin-forming) (EC 1.3.3.15). Genes: hemG (G5C65_29775, A0A6G4X724), hemG (G5C65_33300, A0A6G4X8F0)
  coproporphyrinogen III + 3 O2 = coproporphyrin III + 3 H2O2 [RHEA:43436]
Member: coproporphyrin ferrochelatase (EC 4.99.1.9). Genes: G5C65_36235 (A0A6G4X8W0)
  Fe-coproporphyrin III + 2 H(+) = coproporphyrin III + Fe(2+) [RHEA:49572]

Pathway: protoheme biosynthesis (porphyrin-containing compound metabolism) in Streptomyces boncukensis.
